L-homocysteine biosynthesis in Geopseudomonas guangdongensis

Class: Amino-acid biosynthesis. Proteins placed by automatic annotation (unreviewed entries).

Sub-pathway: L-homocysteine from S-adenosyl-L-homocysteine
Step 1 of 1: adenosylhomocysteinase (EC 3.13.2.1). Genes: ahcY (SAMN05216580_0811, A0A1H2ESE6)
  S-adenosyl-L-homocysteine + H2O = L-homocysteine + adenosine [RHEA:21708]
